Creatine biosynthesis in Chloropsis cyanopogon

Class: Amine and polyamine biosynthesis. Proteins placed by automatic annotation (unreviewed entries).

Sub-pathway: creatine from L-arginine and glycine
Step 1 of 2: glycine amidinotransferase (EC 2.1.4.1). Genes: Gatm (CHLCYA_R04245, A0A852AZH2)
  L-arginine + glycine = guanidinoacetate + L-ornithine [RHEA:13201]
